L-histidine biosynthesis in Methylococcus geothermalis

Class: Amino-acid biosynthesis. Proteins placed by automatic annotation (unreviewed entries).

Sub-pathway: L-histidine from 5-phospho-alpha-D-ribose 1-diphosphate
Step 1 of 9: ATP phosphoribosyltransferase (EC 2.4.2.17). Genes: hisG (GNH96_07325, A0A858Q7L3)
  1-(5-phospho-beta-D-ribosyl)-ATP + diphosphate = 5-phospho-alpha-D-ribose 1-diphosphate + ATP [RHEA:18473]
Step 2 of 9: phosphoribosyl-ATP diphosphatase (EC 3.6.1.31). Genes: hisE (GNH96_00600, A0A858Q446)
  1-(5-phospho-beta-D-ribosyl)-ATP + H2O = 1-(5-phospho-beta-D-ribosyl)-5'-AMP + diphosphate + H(+) [RHEA:22828]
Step 3 of 9: phosphoribosyl-AMP cyclohydrolase (EC 3.5.4.19); phosphoribosyl-ATP diphosphatase (EC 3.6.1.31). Genes: hisI (GNH96_00605, A0A858Q463)
  1-(5-phospho-beta-D-ribosyl)-5'-AMP + H2O = 1-(5-phospho-beta-D-ribosyl)-5-[(5-phospho-beta-D-ribosylamino)methylideneamino]imidazole-4-carboxamide [RHEA:20049]
  1-(5-phospho-beta-D-ribosyl)-ATP + H2O = 1-(5-phospho-beta-D-ribosyl)-5'-AMP + diphosphate + H(+) [RHEA:22828]
Step 4 of 9: 1-(5-phosphoribosyl)-5-[(5-phosphoribosylamino)methylideneamino]imidazole-4-carboxamide isomerase (EC 5.3.1.16). Genes: hisA (GNH96_00615, A0A858Q470)
  1-(5-phospho-beta-D-ribosyl)-5-[(5-phospho-beta-D-ribosylamino)methylideneamino]imidazole-4-carboxamide = 5-[(5-phospho-1-deoxy-D-ribulos-1-ylimino)methylamino]-1-(5-phospho-beta-D-ribosyl)imidazole-4-carboxamide [RHEA:15469]
Step 5 of 9: imidazole glycerol-phosphate synthase (EC 4.3.2.10). Genes: hisF (GNH96_00610, A0A858Q444)
  5-[(5-phospho-1-deoxy-D-ribulos-1-ylimino)methylamino]-1-(5-phospho-beta-D-ribosyl)imidazole-4-carboxamide + L-glutamine = D-erythro-1-(imidazol-4-yl)glycerol 3-phosphate + 5-amino-1-(5-phospho-beta-D-ribosyl)imidazole-4-carboxamide + L-glutamate + H(+) [RHEA:24793]
Step 5 of 9: imidazole glycerol-phosphate synthase (EC 4.3.2.10); glutaminase (EC 3.5.1.2). Genes: hisH (GNH96_00620, A0A858Q468)
  5-[(5-phospho-1-deoxy-D-ribulos-1-ylimino)methylamino]-1-(5-phospho-beta-D-ribosyl)imidazole-4-carboxamide + L-glutamine = D-erythro-1-(imidazol-4-yl)glycerol 3-phosphate + 5-amino-1-(5-phospho-beta-D-ribosyl)imidazole-4-carboxamide + L-glutamate + H(+) [RHEA:24793]
  L-glutamine + H2O = L-glutamate + NH4(+) [RHEA:15889]
Step 6 of 9: imidazoleglycerol-phosphate dehydratase (EC 4.2.1.19). Genes: hisB (GNH96_00625, A0A858Q467)
  D-erythro-1-(imidazol-4-yl)glycerol 3-phosphate = 3-(imidazol-4-yl)-2-oxopropyl phosphate + H2O [RHEA:11040]
Step 7 of 9: histidinol-phosphate transaminase (EC 2.6.1.9). Genes: hisC (GNH96_10595, A0A858Q9L1), hisC (GNH96_12435, A0A858QAD6)
  L-histidinol phosphate + 2-oxoglutarate = 3-(imidazol-4-yl)-2-oxopropyl phosphate + L-glutamate [RHEA:23744]
Step 9 of 9: histidinol dehydrogenase (EC 1.1.1.23). Genes: hisD (GNH96_07330, A0A858Q7C5)
  L-histidinol + 2 NAD(+) + H2O = L-histidine + 2 NADH + 3 H(+) [RHEA:20641]

Not placed at a step:
Other members. Genes: hisZ (GNH96_07250, A0A858Q7J4)
